External stimuli response > gravity > sensing and signalling > regulatory protein factor (RLD)
Oryza sativa Kitaake, MapMan bin assignment (PLAZA 5.0)

Identifier: 26.3.1.3
Parent bin: External stimuli response > gravity > sensing and signalling

Genes assigned to this bin (2):
- OsKitaake05g005400
- OsKitaake01g484100
